glycerol-3-phosphate shuttle

Organism: Drosophila melanogaster
Source: FlyCyc (gene list; steps from MetaCyc) (computationally predicted pathway/genome database)

Reactions in order:
1. glycerone phosphate + NADH + H+ => sn-glycerol 3-phosphate + NAD+ (EC 1.1.1.8; 1.1.1.8-RXN)
   follows step 2
2. an electron-transfer quinone + sn-glycerol 3-phosphate [in] => an electron-transfer quinol + glycerone phosphate [in] (EC 1.1.5.3; RXN-15745; location: inner membrane (sensu Gram-negative Bacteria))

Genes (9): Gpo1, Gpo3, Gpo2, CG8046, Gpdh3, Gpdh1, CG31169-RB, Gpdh2, CG31169

Identifier: PWY-6118
Synonyms: G3P shuttle; glycerol-3-P shuttle
Pathway class: Other
Linked pathways: glycerone phosphate -> glycolysis I (from glucose 6-phosphate)
Expected taxonomic range: Eukaryota
References: PMID 9171333, 9559543, 16415206, 16661409

Summary (from the reference record of this pathway):
The rates of oxidation and reduction of NAD and NADH must be balanced for the continuation of both catabolism and anabolism. NADH, produced in the cytosol during glycolysis, need to be oxidized to NAD+. The net NADH oxidation process in the cell occurs primarily via mitochondrial respiration. However, NADH cannot traverse the inner mitochondrial membrane [PMID 16661409]. Therefore, cytosolic reducing equivalents must be transferred to the mitochondria through metabolite shuttles that operate between the two compartments.

One such shuttle is the glycerol-3-phosphate shuttle (G3P shuttle). This shuttle involves the combined actions of a cytoplasmic glycerol-3-phosphate dehydrogenase (NAD+) (EC 1.1.1.8) and a FAD-dependent mitochondrial glycerol-3-phosphate dehydrogenase (EC 1.1.5.3). The cytosolic enzyme consumes NADH during the conversion of dihydroxyacetone phosphate to sn-glycerol 3-phosphate, which can pass through the permeable mitochondrial outer membrane. sn-glycerol 3-phosphate is then reoxidized to dihydroxyacetone phosphate at the outer surface of the inner mitochondrial membrane by the mitochondrial FAD-dependent enzyme, which donates the electrons to the mitochondrial quinone pool. The dihydroxyacetone phosphate is subsequently channeled back to the cytosol. The shuttle operates in yeast [PMID 9171333, 9559543], animals and plants [PMID 16415206].
